Alpha-ribazole biosynthesis in Actinomadura litoris

Class: Nucleoside biosynthesis. Proteins placed by automatic annotation (unreviewed entries).

Sub-pathway: alpha-ribazole from 5,6-dimethylbenzimidazole
Step 1 of 2: nicotinate-nucleotide--dimethylbenzimidazole phosphoribosyltransferase (EC 2.4.2.21). Genes: cobT (GNZ18_19520, A0A7K1L2W1)
  5,6-dimethylbenzimidazole + nicotinate beta-D-ribonucleotide = alpha-ribazole 5'-phosphate + nicotinate + H(+) [RHEA:11196]
